L-proline degradation into L-glutamate in Neisseria flavescens NRL30031/H210

Class: Amino-acid degradation. Proteins placed by automatic annotation (unreviewed entries).

Sub-pathway: L-glutamate from L-proline
Step 2 of 2: L-glutamate gamma-semialdehyde dehydrogenase (EC 1.2.1.88); proline dehydrogenase (EC 1.5.5.2). Genes: NEIFLAOT_02471 (C0ER71)
  L-glutamate 5-semialdehyde + NAD(+) + H2O = L-glutamate + NADH + 2 H(+) [RHEA:30235]
  L-proline + a quinone = (S)-1-pyrroline-5-carboxylate + a quinol + H(+) [RHEA:23784]
